# Glyoxylate and dicarboxylate metabolism - Guyparkeria sp. TX1
KEGG pathway guy00630
Organism: Guyparkeria sp. TX1
Projected from a reference pathway through KEGG orthologs, so not all of it need apply to this organism.
Only part of this genome's gene assignments is listed here.
Class: Metabolism > Carbohydrate metabolism

Reactions:
  Glycine => Ammonia. Glycine + Tetrahydrofolate + NAD+ <=> 5,10-Methylenetetrahydrofolate + Ammonia + CO2 + NADH + H+ (R01221, EC 1.4.1.27). Catalysed by dihydrolipoyl dehydrogenase: lpdA (VWP12_08230).
  Acetate => Acetyl-CoA. ATP + Acetate + CoA <=> AMP + Diphosphate + Acetyl-CoA (R00235, EC 6.2.1.1). Catalysed by acetyl-CoA synthetase: acs (VWP12_04200).
